Organism: Triticum aestivum
Source: MapMan bin assignment (PLAZA 5.0)

Genes assigned to this bin (9):
LOC123044489, LOC123052352, LOC123070990, LOC123079370, LOC123085800, LOC123092204, LOC123097540, LOC123188197, TraesCS3A03G0770400

MapMan bin: Protein homeostasis > proteolysis > metallopeptidase activities > M16 families > peptidase (Nardilysin-like)
Identifier: 19.4.5.4.2
Parent bin: Protein homeostasis > proteolysis > metallopeptidase activities > M16 families
